DUMP biosynthesis in Planktothrix tepida PCC 9214

Class: Pyrimidine metabolism. Proteins placed by automatic annotation (unreviewed entries).

Sub-pathway: dUMP from dCTP (dUTP route)
Step 2 of 2: dUTP diphosphatase (EC 3.6.1.23). Genes: dut (PL9214290403, A0A1J1LFY5)
  dUTP + H2O = dUMP + diphosphate + H(+) [RHEA:10248]
